Glycolysis in Helicocarpus griseus UAMH5409

Class: Carbohydrate degradation. Proteins placed by automatic annotation (unreviewed entries).

Sub-pathway: D-glyceraldehyde 3-phosphate and glycerone phosphate from D-glucose
Step 1 of 4: hexokinase (EC 2.7.1.1); glucokinase (EC 2.7.1.2). Genes: AJ79_09110 (A0A2B7WM56)
  D-glucose + ATP = D-glucose 6-phosphate + ADP + H(+) [RHEA:17825]
  a D-hexose + ATP = a D-hexose 6-phosphate + ADP + H(+) [RHEA:22740]
  D-fructose + ATP = D-fructose 6-phosphate + ADP + H(+) [RHEA:16125]
Step 1 of 4: hexokinase (EC 2.7.1.1). Genes: AJ79_00078 (A0A2B7Y4I9)
  a D-hexose + ATP = a D-hexose 6-phosphate + ADP + H(+) [RHEA:22740]
  D-fructose + ATP = D-fructose 6-phosphate + ADP + H(+) [RHEA:16125]
Step 2 of 4: glucose-6-phosphate isomerase (EC 5.3.1.9). Genes: pgi (AJ79_01600, A0A2B7Y7Y7)
  alpha-D-glucose 6-phosphate = beta-D-fructose 6-phosphate [RHEA:11816]
Step 3 of 4: 6-phosphofructokinase (EC 2.7.1.11). Genes: AJ79_08717 (A0A2B7WR14)
  beta-D-fructose 6-phosphate + ATP = beta-D-fructose 1,6-bisphosphate + ADP + H(+) [RHEA:16109]
Step 4 of 4: fructose-bisphosphate aldolase (EC 4.1.2.13). Genes: AJ79_06687 (A0A2B7XA33), AJ79_00677 (A0A2B7YAG6)
  beta-D-fructose 1,6-bisphosphate = D-glyceraldehyde 3-phosphate + dihydroxyacetone phosphate [RHEA:14729]

Sub-pathway: D-glyceraldehyde 3-phosphate from glycerone phosphate
Step 1 of 1: triose-phosphate isomerase (EC 5.3.1.1). Genes: AJ79_08431 (A0A2B7WT09), AJ79_07386 (A0A2B7X3J2)
  D-glyceraldehyde 3-phosphate = dihydroxyacetone phosphate [RHEA:18585]

Sub-pathway: pyruvate from D-glyceraldehyde 3-phosphate
Step 1 of 5: glyceraldehyde-3-phosphate dehydrogenase (phosphorylating) (EC 1.2.1.12); glyceraldehyde-3-phosphate dehydrogenase (NAD(P)(+)) (phosphorylating) (EC 1.2.1.59). Genes: AJ79_06718 (A0A2B7XAE6)
  D-glyceraldehyde 3-phosphate + phosphate + NAD(+) = (2R)-3-phospho-glyceroyl phosphate + NADH + H(+) [RHEA:10300]
Step 3 of 5: phosphoglycerate mutase (2,3-diphosphoglycerate-dependent) (EC 5.4.2.11); phosphoglycerate mutase (2,3-diphosphoglycerate-independent) (EC 5.4.2.12). Genes: AJ79_04348 (A0A2B7XTT8)
  (2R)-2-phosphoglycerate = (2R)-3-phosphoglycerate [RHEA:15901]
Step 4 of 5: phosphopyruvate hydratase (EC 4.2.1.11). Genes: AJ79_07366 (A0A2B7X428)
  (2R)-2-phosphoglycerate = phosphoenolpyruvate + H2O [RHEA:10164]
Step 5 of 5: pyruvate kinase (EC 2.7.1.40). Genes: AJ79_07467 (A0A2B7X285)
  pyruvate + ATP = phosphoenolpyruvate + ADP + H(+) [RHEA:18157]

Not placed at a step:
Other members. Genes: AJ79_10151 (A0A2B7WF87), AJ79_05944 (A0A2B7XIY9), AJ79_05150 (A0A2B7XPV8), AJ79_05211 (A0A2B7XPY8)
